# RNA biosynthesis > DNA-dependent RNA polymerase (Pol) complexes > Pol III catalytic components

Organism: Aquilegia oxysepala
Source: MapMan bin assignment (PLAZA 5.0)

RNA biosynthesis > DNA-dependent RNA polymerase (Pol) complexes > Pol III catalytic components > subunit 1 (2):
Aqoxy4G03124, Aqoxy4G03122

RNA biosynthesis > DNA-dependent RNA polymerase (Pol) complexes > Pol III catalytic components > subunit 2 (2):
Aqoxy3G02794 Aqoxy6G00568

Identifier: 15.1.3
Parent bin: RNA biosynthesis > DNA-dependent RNA polymerase (Pol) complexes
Child terms with annotated genes: RNA biosynthesis > DNA-dependent RNA polymerase (Pol) complexes > Pol III catalytic components > subunit 1 (2); RNA biosynthesis > DNA-dependent RNA polymerase (Pol) complexes > Pol III catalytic components > subunit 2 (2)
